L-phenylalanine biosynthesis in Streptomyces luteogriseus

Class: Amino-acid biosynthesis. Proteins placed by automatic annotation (unreviewed entries).

Sub-pathway: phenylpyruvate from prephenate
Step 1 of 1: prephenate dehydratase (EC 4.2.1.51). Genes: BJ965_003881 (A0A7W7DQ03)
  prephenate + H(+) = 3-phenylpyruvate + CO2 + H2O [RHEA:21648]
